Selenocysteinyl-tRNA(Sec) biosynthesis in Neobacillus thermocopriae

Class: Aminoacyl-tRNA biosynthesis. Proteins placed by automatic annotation (unreviewed entries).

Sub-pathway: L-seryl-tRNA(Sec) from L-serine and tRNA(Sec)
Step 1 of 1: serine--tRNA ligase (EC 6.1.1.11). Genes: serS (G4Z05_15480, A0A6B3TU60)
  tRNA(Sec) + L-serine + ATP = L-seryl-tRNA(Sec) + AMP + diphosphate + H(+) [RHEA:42580]
  tRNA(Ser) + L-serine + ATP = L-seryl-tRNA(Ser) + AMP + diphosphate + H(+) [RHEA:12292]

Sub-pathway: selenocysteinyl-tRNA(Sec) from L-seryl-tRNA(Sec) (bacterial route)
Step 1 of 1: L-seryl-tRNA(Sec) selenium transferase (EC 2.9.1.1). Genes: selA (G4Z05_14250, A0A6B3TVN0)
  L-seryl-tRNA(Sec) + selenophosphate + H(+) = L-selenocysteinyl-tRNA(Sec) + phosphate [RHEA:22728]
